L-cysteine biosynthesis in Micromonospora pallida

Class: Amino-acid biosynthesis. Proteins placed by automatic annotation (unreviewed entries).

Sub-pathway: L-cysteine from L-homocysteine and L-serine
Step 1 of 2: cystathionine beta-synthase (EC 4.2.1.22). Genes: GA0074692_4148 (A0A1C6T2R1)
  L-homocysteine + L-serine = L,L-cystathionine + H2O [RHEA:10112]
